Organism: Phyllostachys edulis
Source: MapMan bin assignment (PLAZA 5.0)

Genes assigned to this bin (1):
- PH02Gene47643

MapMan bin: Chromatin organisation > post-translational histone modification > histone lysine methylation > JmjC group histone demethylase activities > histone demethylase (PKDM11)
Identifier: 12.3.3.8.7
Parent bin: Chromatin organisation > post-translational histone modification > histone lysine methylation > JmjC group histone demethylase activities
